Pathway: Xylene degradation - Alicyclobacillus sp. SO9
KEGG pathway alic00622
Organism: Alicyclobacillus sp. SO9 (Prokaryotes > Bacteria > Bacilli > Alicyclobacillus)
The steps and any description are KEGG's general ones. This genome's genes are matched to them by orthology.
Only part of this genome's gene assignments is listed here.
Class: Metabolism > Xenobiotics biodegradation and metabolism

## Reactions
* 2-Hydroxy-2,4-pentadienoate => 4-Hydroxy-2-oxopentanoate. 2-Hydroxy-2,4-pentadienoate + H2O <=> 4-Hydroxy-2-oxopentanoate (R02601, EC 4.2.1.80). Catalysed by 2-keto-4-pentenoate hydratase: GI364_17550.
* 4-Hydroxy-2-oxopentanoate => Pyruvate + Acetaldehyde. Acetaldehyde + Pyruvate <=> 4-Hydroxy-2-oxopentanoate (R00750, EC 4.1.3.39). Catalysed by 4-hydroxy-2-oxovalerate/4-hydroxy-2-oxohexanoate aldolase: dmpG (GI364_17540).
* 4-Hydroxy-2-oxohexanoic acid => Pyruvate + Propanal. Propanal + Pyruvate <=> 4-Hydroxy-2-oxohexanoic acid (R05298, EC 4.1.3.43). Catalysed by 4-hydroxy-2-oxovalerate/4-hydroxy-2-oxohexanoate aldolase: dmpG.
